L-proline biosynthesis in Agrobacterium fabrum str. C58

Class: Amino-acid biosynthesis. Proteins placed by automatic annotation (unreviewed entries).

Sub-pathway: L-proline from L-glutamate 5-semialdehyde
Step 1 of 1: pyrroline-5-carboxylate reductase (EC 1.5.1.2). Genes: proC (Atu2209, Q7CXL8)
  L-proline + NAD(+) = (S)-1-pyrroline-5-carboxylate + NADH + 2 H(+) [RHEA:14105]
  L-proline + NADP(+) = (S)-1-pyrroline-5-carboxylate + NADPH + 2 H(+) [RHEA:14109]
